Pathway: Pantothenate and CoA biosynthesis - Pseudomonas piscis
KEGG pathway ppii00770
Organism: Pseudomonas piscis (Prokaryotes > Bacteria > other Gammaproteobacteria > Pseudomonas)
Genes are placed on KEGG's reference pathway by orthology. The organism may not use every step.
Class: Metabolism > Metabolism of cofactors and vitamins

Pantothenate biosynthesis, valine/L-aspartate => pantothenate (module M00119, complete in this genome)
1. L-Valine <=> 3-Methyl-2-oxobutanoic acid. L-Valine + 2-Oxoglutarate <=> 3-Methyl-2-oxobutanoic acid + L-Glutamate (R01214, EC 2.6.1.42). Catalysed by branched-chain amino acid aminotransferase: QL104_13305.
2. 3-Methyl-2-oxobutanoic acid => 2-Dehydropantoate. 5,10-Methylenetetrahydrofolate + 3-Methyl-2-oxobutanoic acid + H2O <=> Tetrahydrofolate + 2-Dehydropantoate (R01226, EC 2.1.2.11). Catalysed by 3-methyl-2-oxobutanoate hydroxymethyltransferase: panB (QL104_26860).
3. 2-Dehydropantoate <=> (R)-Pantoate. (R)-Pantoate + NADP+ <=> 2-Dehydropantoate + NADPH + H+ (R02472, EC 1.1.1.169). Catalysed by 2-dehydropantoate 2-reductase: QL104_22115, QL104_24400.
4. New starting compound: L-Aspartate => beta-Alanine. L-Aspartate <=> beta-Alanine + CO2 (R00489, EC 4.1.1.11). Catalysed by aspartate 1-decarboxylase: QL104_26870.
5. (R)-Pantoate + beta-Alanine => Pantothenate. ATP + (R)-Pantoate + beta-Alanine <=> AMP + Diphosphate + Pantothenate (R02473, EC 6.3.2.1). Catalysed by pantoate--beta-alanine ligase: panC (QL104_26865).

Coenzyme A biosynthesis, pantothenate => CoA (module M00120, complete in this genome)
1. Pantothenate => D-4'-Phosphopantothenate. ATP + Pantothenate <=> ADP + D-4'-Phosphopantothenate (R03018, EC 2.7.1.33). Catalysed by type I pantothenate kinase: coaA (QL104_29985).
2. D-4'-Phosphopantothenate => (R)-4'-Phosphopantothenoyl-L-cysteine. CTP + D-4'-Phosphopantothenate + L-Cysteine <=> CMP + Diphosphate + (R)-4'-Phosphopantothenoyl-L-cysteine (R04231, EC 6.3.2.5). Catalysed by phosphopantothenoylcysteine decarboxylase / phosphopantothenate---cysteine ligase: coaBC (QL104_30625).
3. (R)-4'-Phosphopantothenoyl-L-cysteine => Pantetheine 4'-phosphate. (R)-4'-Phosphopantothenoyl-L-cysteine <=> Pantetheine 4'-phosphate + CO2 (R03269, EC 4.1.1.36). Catalysed by phosphopantothenoylcysteine decarboxylase / phosphopantothenate---cysteine ligase: coaBC.
4. Pantetheine 4'-phosphate <=> Dephospho-CoA. ATP + Pantetheine 4'-phosphate <=> Diphosphate + Dephospho-CoA (R03035, EC 2.7.7.3). Catalysed by pantetheine-phosphate adenylyltransferase: coaD (QL104_29675).
5. Dephospho-CoA => CoA. ATP + Dephospho-CoA <=> ADP + CoA (R00130, EC 2.7.1.24). Catalysed by dephospho-CoA kinase: coaE (QL104_26925).

Pyrimidine degradation, uracil => beta-alanine, thymine => 3-aminoisobutanoate (module M00046, complete in this genome)
1. Uracil <=> 5,6-Dihydrouracil. 5,6-Dihydrouracil + NAD+ <=> Uracil + NADH + H+ (R00977, EC 1.3.1.1). Catalysed by dihydropyrimidine dehydrogenase (NAD+) subunit PreT: QL104_13420; dihydropyrimidine dehydrogenase (NAD+) subunit PreA: preA (QL104_13415).
2. 5,6-Dihydrouracil => 3-Ureidopropionate. 5,6-Dihydrouracil + H2O <=> 3-Ureidopropionate (R02269, EC 3.5.2.2). Catalysed by dihydropyrimidinase: hydA (QL104_13425).
3. 3-Ureidopropionate => beta-Alanine. 3-Ureidopropionate + H2O <=> beta-Alanine + CO2 + Ammonia (R00905, EC 3.5.1.6). Catalysed by beta-ureidopropionase / N-carbamoyl-L-amino-acid hydrolase: QL104_13435, QL104_21450.
4. New starting compound: Thymine => (R)-5,6-Dihydrothymine. (R)-5,6-Dihydrothymine + NAD+ <=> Thymine + NADH + H+ (R11026, EC 1.3.1.1). Catalysed by dihydropyrimidine dehydrogenase (NAD+) subunit PreT: QL104_13420; dihydropyrimidine dehydrogenase (NAD+) subunit PreA: preA.
5. (R)-5,6-Dihydrothymine => (R)-3-Ureidoisobutyrate. (R)-5,6-Dihydrothymine + H2O <=> (R)-3-Ureidoisobutyrate (R03055, EC 3.5.2.2). Catalysed by dihydropyrimidinase: hydA.
6. (R)-3-Ureidoisobutyrate => (R)-3-Amino-2-methylpropanoate. (R)-3-Ureidoisobutyrate + H2O <=> (R)-3-Amino-2-methylpropanoate + CO2 + Ammonia (R04666, EC 3.5.1.6). Catalysed by beta-ureidopropionase / N-carbamoyl-L-amino-acid hydrolase: QL104_13435, QL104_21450.

Further reactions
- 3-Aminopropanal => beta-Alanine. 3-Aminopropanal + NAD+ + H2O <=> beta-Alanine + NADH + H+ (R00904, EC 1.2.1.3). Catalysed by aldehyde dehydrogenase (NAD+): QL104_26390.
- Pantetheine 4'-phosphate <=> Dephospho-CoA. Dephospho-CoA + H2O <=> Pantetheine 4'-phosphate + AMP (R03036, EC 3.6.1.9). Catalysed by nucleoside triphosphate diphosphatase: mazG (QL104_23045).
- Acyl-carrier protein => Pantetheine 4'-phosphate + Apo-[acyl-carrier protein]. Acyl-carrier protein + H2O <=> Pantetheine 4'-phosphate + Apo-[acyl-carrier protein] (R01623, EC 3.1.4.14). Catalysed by acyl carrier protein phosphodiesterase: QL104_06890.
- Pyruvate => (S)-2-Acetolactate. (S)-2-Acetolactate + CO2 <=> 2 Pyruvate (R00226, EC 2.2.1.6). Catalysed by acetolactate synthase I/II/III large subunit: QL104_24585, QL104_25675, QL104_26750, QL104_31055; acetolactate synthase I/III small subunit: ilvN (QL104_26745).
- (S)-2-Acetolactate => (R)-2,3-Dihydroxy-3-methylbutanoate. (R)-2,3-Dihydroxy-3-methylbutanoate + NADP+ <=> (S)-2-Acetolactate + NADPH + H+ (R04439, EC 1.1.1.86). Catalysed by ketol-acid reductoisomerase: ilvC (QL104_26740).
- (R)-2,3-Dihydroxy-3-methylbutanoate => 3-Methyl-2-oxobutanoic acid. (R)-2,3-Dihydroxy-3-methylbutanoate <=> 3-Methyl-2-oxobutanoic acid + H2O (R04441, EC 4.2.1.9). Catalysed by dihydroxy-acid dehydratase: ilvD (QL104_29710).
- Pantetheine => Pantetheine 4'-phosphate. ATP + Pantetheine <=> ADP + Pantetheine 4'-phosphate (R02971, EC 2.7.1.33). Catalysed by type I pantothenate kinase: coaA.
- N-((R)-Pantothenoyl)-L-cysteine => (R)-4'-Phosphopantothenoyl-L-cysteine. ATP + N-((R)-Pantothenoyl)-L-cysteine <=> ADP + (R)-4'-Phosphopantothenoyl-L-cysteine (R04391, EC 2.7.1.33). Catalysed by type I pantothenate kinase: coaA.

Modules complete in this genome
- Valine/isoleucine biosynthesis, pyruvate => valine / 2-oxobutanoate => isoleucine (M00019)
- Pyrimidine degradation, uracil => beta-alanine, thymine => 3-aminoisobutanoate (M00046)
- Pantothenate biosynthesis, valine/L-aspartate => pantothenate (M00119)
- Coenzyme A biosynthesis, pantothenate => CoA (M00120)
